Carbohydrate-active enzymes of one genome, by CAZy family (locus or protein name [GenBank protein]).
Glycoside Hydrolases (GH) in 48 proteins; GlycosylTransferases (GT) in 35 proteins; Polysaccharide Lyases (PL) in 2 proteins; Carbohydrate Esterases (CE) in 6 proteins; Carbohydrate-Binding Modules (CBM) in 12 proteins

GH3
  HI797_15060 [QKM20008.1]
  HI797_13240 (NagZ) [QKM18777.1]
GH5
  HI797_19640 [QKM20156.1]
GH6+CBM2
  HI797_22355 [QKM21518.1]
GH13
  HI797_20055 (TreS) [QKM20223.1]
  HI797_20030 (TreY) [QKM20218.1]
GH15
  HI797_10630 [QKM18324.1]
GH18+CBM5
  HI797_20230 [QKM20252.1]
GH23
  HI797_15365 [QKM19155.1]
  HI797_18590 [QKM20047.1]
  HI797_06095 [QKM17506.1]
  HI797_13705 [QKM18867.1]
  HI797_03760 [QKM17077.1]
GH23+CBM50
  HI797_08315 [QKM17913.1]
GH24
  HI797_12940 [QKM19974.1]
  HI797_14570 [QKM19015.1]
  HI797_01290 [QKM16641.1]
  HI797_14145 [QKM18942.1]
GH28
  HI797_23935 [QKM20866.1]
  HI797_09935 [QKM18201.1]
  HI797_23695 [QKM20827.1]
GH31
  HI797_12890 [QKM18721.1]
GH32
  HI797_22115 [QKM20557.1]
GH37
  HI797_20240 (TreA) [QKM20254.1]
GH73
  HI797_20595 (FlgJ) [QKM20316.1]
GH77
  HI797_20035 (MalQ) [QKM20219.1]
GH102
  HI797_03430 [QKM17022.1]
GH103
  HI797_22335 [QKM20598.1]
  HI797_13925 (MltB) [QKM18907.1]
GH104
  HI797_09600 [QKM18148.1]
  HI797_09350 [QKM18100.1]
GH135
  HI797_19155 [QKM20075.1]
GH166+CE21
  HI797_06175 [QKM17520.1]
  HI797_01565 [QKM16687.1]
GH186
  HI797_02460 [QKM16846.1]
  HI797_03265 [QKM16989.1]
  HI797_20165 [QKM20243.1]
GH191
  HI797_06330 [QKM17550.1]
GHnc
  HI797_22190 [QKM20570.1]
  HI797_23895 [QKM21552.1]
  HI797_03325 [QKM17001.1]
  HI797_10060 (MltG) [QKM18223.1]
GHnc+GH13
  HI797_20060 [QKM20224.1]
GT1
  HI797_04340 [QKM19877.1]
GT2
  HI797_15480 [QKM19175.1]
  HI797_11360 [QKM18455.1]
  HI797_20290 (PgaC) [QKM20260.1]
  HI797_20780 [QKM20350.1]
  HI797_15475 [QKM19174.1]
  HI797_06530 [QKM17588.1]
  HI797_06535 [QKM17589.1]
  HI797_03260 (MdoH) [QKM16988.1]
  HI797_16795 [QKM19411.1]
  HI797_20675 [QKM21486.1]
  HI797_06540 [QKM17590.1]
GT4
  HI797_07165 [QKM19910.1]
  HI797_24580 [QKM20983.1]
  HI797_06200 (PelF) [QKM17525.1]
  HI797_24600 [QKM20987.1]
GT5
  HI797_20065 (GlgA) [QKM20225.1]
GT9
  HI797_15455 (WaaC) [QKM19171.1]
  HI797_16115 (WaaF) [QKM19288.1]
  HI797_22605 (WaaC) [QKM21524.1]
GT19
  HI797_10840 (LpxB) [QKM18358.1]
GT20
  HI797_25085 (OtsA) [QKM21070.1]
  HI797_24455 (OtsA) [QKM21559.1]
GT28
  HI797_03610 (MurG) [QKM17051.1]
GT30
  HI797_15450 [QKM19170.1]
GT32
  HI797_20785 [QKM20351.1]
GT51
  HI797_03960 (MtgA) [QKM17114.1]
  HI797_02910 [QKM16925.1]
GT83
  HI797_25480 [QKM21576.1]
  HI797_11345 [QKM18452.1]
GT104
  HI797_13230 (EarP) [QKM18776.1]
GT119
  HI797_03605 (FtsW) [QKM17050.1]
  HI797_18720 (RodA) [QKM19763.1]
GT121
  HI797_06525 [QKM17587.1]
GT130
  HI797_11470 [QKM18474.1]
PL3
  HI797_03965 [QKM17115.1]
PLnc
  HI797_24585 [QKM20984.1]
CE4
  HI797_06970 (PuuE) [QKM17665.1]
CE4+GH153
  HI797_20285 (PgaB) [QKM21480.1]
CE8
  HI797_19550 [QKM20142.1]
CE11
  HI797_03645 [QKM17058.1]
CBM32
  HI797_20250 [QKM20256.1]
CBM48+GH13
  HI797_20040 (TreZ) [QKM20220.1]
  HI797_20045 (GlgX) [QKM20221.1]
  HI797_20050 (GlgB) [QKM20222.1]
CBM50
  HI797_06815 (LysM) [QKM17641.1]
  HI797_11950 [QKM18561.1]
  HI797_18690 [QKM19757.1]
  HI797_12930 [QKM18729.1]
CBM63
  HI797_14820 [QKM19056.1]

Name of this entry: Ralstonia solanacearum FJAT1458.F1.